Pathway: Monobactam biosynthesis - Clostridium chauvoei
KEGG pathway cchv00261
Organism: Clostridium chauvoei (Prokaryotes > Bacteria > Clostridia > Clostridium)
The steps and any description are KEGG's general ones. This genome's genes are matched to them by orthology.
Class: Metabolism > Biosynthesis of other secondary metabolites

[Reactions]
* L-Aspartate => 4-Phospho-L-aspartate. ATP + L-Aspartate <=> ADP + 4-Phospho-L-aspartate (R00480, EC 2.7.2.4). Catalysed by aspartate kinase: BTM20_06910.
* Pyruvate + L-Aspartate 4-semialdehyde => (2S,4S)-4-Hydroxy-2,3,4,5-tetrahydrodipicolinate. L-Aspartate 4-semialdehyde + Pyruvate <=> (2S,4S)-4-Hydroxy-2,3,4,5-tetrahydrodipicolinate + H2O (R10147, EC 4.3.3.7). Catalysed by 4-hydroxy-tetrahydrodipicolinate synthase: BTM20_08550.
* (2S,4S)-4-Hydroxy-2,3,4,5-tetrahydrodipicolinate => 2,3,4,5-Tetrahydrodipicolinate. 2,3,4,5-Tetrahydrodipicolinate + NAD+ + H2O <=> (2S,4S)-4-Hydroxy-2,3,4,5-tetrahydrodipicolinate + NADH + H+ (R04198, EC 1.17.1.8). Catalysed by 4-hydroxy-tetrahydrodipicolinate reductase: BTM20_08555.
* (2S,4S)-4-Hydroxy-2,3,4,5-tetrahydrodipicolinate => 2,3,4,5-Tetrahydrodipicolinate. 2,3,4,5-Tetrahydrodipicolinate + NADP+ + H2O <=> (2S,4S)-4-Hydroxy-2,3,4,5-tetrahydrodipicolinate + NADPH + H+ (R04199, EC 1.17.1.8). Catalysed by 4-hydroxy-tetrahydrodipicolinate reductase: BTM20_08555.

[Other genes on the map]
* BTM20_08545: aspartate-semialdehyde dehydrogenase [K00133; EC 1.2.1.11]
